Ubiquinone and other terpenoid-quinone biosynthesis - Xylanimonas protaetiae
KEGG pathway xya00130
Organism: Xylanimonas protaetiae (Prokaryotes > Bacteria > Actinomycetota > Xylanimonas)
Projected from a reference pathway through KEGG orthologs, so not all of it need apply to this organism.
Class: Metabolism > Metabolism of cofactors and vitamins

Ubiquinone (UQ), also called coenzyme Q, and plastoquinone (PQ) are electron carriers in oxidative phosphorylation and photosynthesis, respectively. The quinoid nucleus of ubiquinone is derived from the shikimate pathway; 4-hydroxybenzoate is directly formed from chorismate in bacteria, while it can be formed from either chorismate or tyrosine in yeast. The following biosynthesis of terpenoid moiety involves reactions of prenylation, decarboxylation, and three hydroxylations alternating with three methylations. The order of these reactions are somewhat different between bacteria and yeast. Phylloquinone (vitamin K1), menaquinone (vitamin K2), and tocopherol (vitamin E) are fat-soluble vitamins. Phylloquinone is a compound present in all photosynthetic plants serving as a cofactor for photosystem I-mediated electron transport. Menaquinone is an obligatory component of the electron-transfer pathway in bacteria.

## Menaquinone biosynthesis, chorismate (+ polyprenyl-PP) => menaquinol (module M00116, partly present)
1. Chorismate <=> Isochorismate (R01717, EC 5.4.4.2). Catalysed by isochorismate synthase: ET471_15555; menaquinone-specific isochorismate synthase: ET471_07725.
2. Isochorismate => 2-Succinyl-5-enolpyruvyl-6-hydroxy-3-cyclohexene-1-carboxylate. Isochorismate + 2-Oxoglutarate <=> 2-Succinyl-5-enolpyruvyl-6-hydroxy-3-cyclohexene-1-carboxylate + CO2 (R08165, EC 2.2.1.9). Catalysed by 2-succinyl-5-enolpyruvyl-6-hydroxy-3-cyclohexene-1-carboxylate synthase: menD (ET471_07685).
3. 2-Succinyl-5-enolpyruvyl-6-hydroxy-3-cyclohexene-1-carboxylate => (1R,6R)-6-Hydroxy-2-succinylcyclohexa-2,4-diene-1-carboxylate. Reaction R08166. No gene is listed for this step.
4. (1R,6R)-6-Hydroxy-2-succinylcyclohexa-2,4-diene-1-carboxylate => 2-Succinylbenzoate. 2-Succinylbenzoate + H2O <=> (1R,6R)-6-Hydroxy-2-succinylcyclohexa-2,4-diene-1-carboxylate (R04031, EC 4.2.1.113). Catalysed by o-succinylbenzoate synthase: ET471_07680.
5. 2-Succinylbenzoate => 2-Succinylbenzoyl-CoA. ATP + 2-Succinylbenzoate + CoA <=> AMP + Diphosphate + 2-Succinylbenzoyl-CoA (R04030, EC 6.2.1.26). Catalysed by o-succinylbenzoate---CoA ligase: ET471_07665.
6. 2-Succinylbenzoyl-CoA <=> 1,4-Dihydroxy-2-naphthoyl-CoA. 2-Succinylbenzoyl-CoA <=> 1,4-Dihydroxy-2-naphthoyl-CoA + H2O (R07263, EC 4.1.3.36). Catalysed by naphthoate synthase: ET471_07675.
7. 1,4-Dihydroxy-2-naphthoyl-CoA => 1,4-Dihydroxy-2-naphthoate. Reaction R07262. No gene is listed for this step.
8. 1,4-Dihydroxy-2-naphthoate + all-trans-Polyprenyl diphosphate => Demethylmenaquinol. all-trans-Polyprenyl diphosphate + 1,4-Dihydroxy-2-naphthoate <=> Demethylmenaquinol + Diphosphate + CO2 (R10757, EC 2.5.1.74). Catalysed by 1,4-dihydroxy-2-naphthoate polyprenyltransferase: ET471_07660.
9. Demethylmenaquinol => Menaquinol. Demethylmenaquinol + S-Adenosyl-L-methionine <=> Menaquinol + S-Adenosyl-L-homocysteine (R09736, EC 2.1.1.163). Catalysed by demethylmenaquinone methyltransferase / 2-methoxy-6-polyprenyl-1,4-benzoquinol methylase: ET471_07730.

## Further reactions
2-Methoxy-6-all-trans-polyprenyl-1,4-benzoquinol => 5-Methoxy-2-methyl-3-(all-trans-polyprenyl)benzene-1,4-diol. S-Adenosyl-L-methionine + 2-Methoxy-6-all-trans-polyprenyl-1,4-benzoquinol <=> S-Adenosyl-L-homocysteine + 5-Methoxy-2-methyl-3-(all-trans-polyprenyl)benzene-1,4-diol (R09737, EC 2.1.1.201). Catalysed by demethylmenaquinone methyltransferase / 2-methoxy-6-polyprenyl-1,4-benzoquinol methylase: ET471_07730.
Phylloquinone => Phylloquinol. Phylloquinone + NADH + H+ <=> Phylloquinol + NAD+ (R03816, EC 1.6.5.2). Catalysed by NAD(P)H dehydrogenase (quinone): ET471_05485.
Menaquinone => Menaquinol. Menaquinone + H+ + NADH <=> Menaquinol + NAD+ (R02964, EC 1.6.5.2). Catalysed by NAD(P)H dehydrogenase (quinone): ET471_05485.
2-Polyprenyl-6-methoxy-1,4-benzoquinone + S-Adenosyl-L-methionine <=> 2-Polyprenyl-3-methyl-6-methoxy-1,4-benzoquinone + S-Adenosyl-L-homocysteine (R08774). Catalysed by demethylmenaquinone methyltransferase / 2-methoxy-6-polyprenyl-1,4-benzoquinol methylase: ET471_07730.
